A KEGG organism pathway
Organism: Macaca fascicularis (crab-eating macaque) (Eukaryotes > Animals > Mammals > Primates)
Projected from a reference pathway through KEGG orthologs, so not all of it need apply to this organism.

## Reaction sequence 1 (genes listed for only part of it)
(1) D-Glucose 1-phosphate => UDP-glucose. UTP + D-Glucose 1-phosphate <=> Diphosphate + UDP-glucose (R00289, EC 2.7.7.9). Catalysed by UTP--glucose-1-phosphate uridylyltransferase: UGP2 (101865269).
(2) UDP-glucose => Amylose. UDP-glucose + Amylose <=> UDP + Amylose (R00292, EC 2.4.1.11). Catalysed by glycogen synthase: GYS1 (102134439), GYS2 (102145637); glycogenin: GYG1 (101926679), GYG2 (102136979).
(3) From the substrate of step 1: D-Glucose 1-phosphate => ADP-glucose. Reaction R00948. No gene is listed for this step.
(4) ADP-glucose => Amylose. Reaction R02421. No gene is listed for this step.
(5) Amylose <=> Starch (R02110, EC 2.4.1.18). Catalysed by 1,4-alpha-glucan branching enzyme: GBE1 (101865907).

## Reaction sequence 2
(1) Starch => D-Glucose 1-phosphate. Starch + Orthophosphate <=> Amylose + D-Glucose 1-phosphate (R02111, EC 2.4.1.1). Catalysed by glycogen phosphorylase: PYGB (102131984), PYGM (102138647), PYGL (102144832); glycogen debranching enzyme: AGL (102141897).
(2) D-Glucose 1-phosphate <=> D-Glucose 6-phosphate (R08639, EC 5.4.2.2). Catalysed by phosphoglucomutase: PGM1 (101925921).

## Further reactions
- D-Glucose => D-Glucose 6-phosphate. ATP + D-Glucose <=> ADP + D-Glucose 6-phosphate (R00299, EC 2.7.1.1, 2.7.1.2). Catalysed by hexokinase: HK2 (102121518), HK1 (102145864), HKDC1 (102147228), HK3 (107126374); glucokinase: GCK (102127599).
- D-Glucose 6-phosphate => D-Glucose. D-Glucose 6-phosphate + H2O <=> D-Glucose + Orthophosphate (R00303, EC 3.1.3.9). Catalysed by glucose-6-phosphatase: G6PC2 (102133548), G6PC3 (102139699), G6PC1 (102144494).
- alpha,alpha-Trehalose => D-Glucose. alpha,alpha-Trehalose + H2O <=> 2 D-Glucose (R00010, EC 3.2.1.28). Catalysed by alpha,alpha-trehalase: 102115032, TREH (102143300).
- D-Glucose 6-phosphate <=> D-Fructose 6-phosphate (R00771, EC 5.3.1.9). Catalysed by glucose-6-phosphate isomerase: GPI (101865104), 102140927.
- D-Glucose 1-phosphate => alpha-D-Glucose 1,6-bisphosphate. 3-Phospho-D-glyceroyl phosphate + D-Glucose 1-phosphate <=> 3-Phospho-D-glycerate + alpha-D-Glucose 1,6-bisphosphate (R01660, EC 2.7.1.106). Catalysed by glucose-1,6-bisphosphate synthase: PGM2L1 (102144077).
- Cellobiose => D-Glucose. Cellobiose + H2O <=> 2 D-Glucose (R00306, EC 3.2.1.21). Catalysed by beta-glucosidase: 102122033.
- Cellodextrin => Cellobiose + D-Glucose. Cellodextrin + (n-2) H2O <=> (n-2) D-Glucose + Cellobiose (R02887, EC 3.2.1.21). Catalysed by beta-glucosidase: 102122033.
- Starch => D-Glucose. Starch + H2O <=> D-Glucose + Starch (R01790, EC 3.2.1.3). Catalysed by maltase-glucoamylase: MGAM (102120094).
- Starch <=> Dextrin + Maltose (R02112, EC 3.2.1.1). Catalysed by alpha-amylase: 101866053, 102123076, 123567609.
- Maltose => D-Glucose. Maltose + H2O <=> 2 D-Glucose (R00028, EC 3.2.1.20). Catalysed by maltase-glucoamylase: MGAM; lysosomal alpha-glucosidase: GAA (102141245).
- Dextrin => D-Glucose. Dextrin + H2O <=> D-Glucose + Dextrin (R01791, EC 3.2.1.10, 3.2.1.3). Catalysed by sucrase-isomaltase: SI (102128108); maltase-glucoamylase: MGAM.
- Maltodextrin => Maltose. Maltodextrin + H2O <=> Maltose (R11262, EC 3.2.1.1). Catalysed by alpha-amylase: 101866053, 102123076, 123567609.
- UDP-glucose => D-Glucose 1-phosphate. UDP-glucose + H2O <=> UMP + D-Glucose 1-phosphate (R00287, EC 3.6.1.9). Catalysed by ectonucleotide pyrophosphatase/phosphodiesterase family member 1/3: ENPP3 (102132755), ENPP1 (102133778).
- Sucrose => D-Glucose + D-Fructose. Sucrose + H2O <=> D-Fructose + D-Glucose (R00801, EC 3.2.1.10, 3.2.1.20, 3.2.1.48). Catalysed by sucrase-isomaltase: SI; maltase-glucoamylase: MGAM; lysosomal alpha-glucosidase: GAA.
- D-Fructose => D-Fructose 6-phosphate. ATP + D-Fructose <=> ADP + D-Fructose 6-phosphate (R00760, EC 2.7.1.1). Catalysed by hexokinase: HK2, HK1, HKDC1, HK3.
- Isomaltose => D-Glucose. Isomaltose + H2O <=> alpha-D-Glucose + D-Glucose (R01718, EC 3.2.1.10). Catalysed by sucrase-isomaltase: SI.
- beta-D-Glucoside => D-Glucose. beta-D-Glucoside + H2O <=> D-Glucose + ROH (R03527, EC 3.2.1.21). Catalysed by beta-glucosidase: 102122033.

## Other genes on the map
- PGM2 (102130622): phosphopentomutase isoform X1 [K15779; EC 5.4.2.2, 5.4.2.7]

The pathway described above: Starch and sucrose metabolism - Macaca fascicularis (crab-eating macaque)
KEGG pathway mcf00500
Class: Metabolism > Carbohydrate metabolism

## Modules complete in this genome
- Glycogen degradation, glycogen => glucose-6P (M00855)
- Glycogen biosynthesis, glucose-1P => glycogen/starch (M00854)
